# Vancomycin resistance - Actomonas lomoniglobus
KEGG pathway slom01502
Organism: Actomonas lomoniglobus (Prokaryotes > Bacteria > Verrucomicrobiota > Actomonas)
Projected from a reference pathway through KEGG orthologs, so not all of it need apply to this organism.
Class: Human Diseases > Drug resistance: antimicrobial

Genes
PXH66_10350: M15 family metallopeptidase [K08641; EC 3.4.13.22]
PXH66_04780: D-alanine--D-alanine ligase [K01921; EC 6.3.2.4]
PXH66_23090: hypothetical protein [K01921; EC 6.3.2.4]
alr (PXH66_06335): alanine racemase [K01775; EC 5.1.1.1]
PXH66_04745: UDP-N-acetylmuramoyl-tripeptide--D-alanyl-D-alanine ligase [K01929; EC 6.3.2.10]
mraY (PXH66_04750): phospho-N-acetylmuramoyl-pentapeptide-transferase [K01000; EC 2.7.8.13]
PXH66_04770: UDP-N-acetylglucosamine--N-acetylmuramyl-(pentapeptide) pyrophosphoryl-undecaprenol N-acetylglucosamine transferase [K02563; EC 2.4.1.227]
PXH66_16910: M15 family metallopeptidase [K07260; EC 3.4.17.14]
